Glycolysis in Rhodobacter sphaeroides 2 4 1 2 4 1 ATCC BAA 808
Subsystem of EMBL GEMs Rhodobacter sphaeroides 2 4 1 2 4 1 ATCC BAA 808, a genome-scale metabolic model of Rhodobacter sphaeroides 2 4 1 2 4 1 ATCC BAA 808. It holds 3 reactions and 2 genes.
The model file names no subsystems; reactions are grouped by the subsystem or pathway that their identifiers have in BiGG, VMH, KEGG or MetaCyc, so a group may be only a fragment of its pathway.

1. Dehydrogluconokinase (2DHGLCK), EC 2.7.1.13
   ATP + 2 H+ + 2-Dehydro-D-gluconate → ADP + 6-Phospho-2-dehydro-D-gluconate  (cytosol)
   Genes: YP_352429.1

2. Phosphogluconate 2 dehydrogenase (PGLCNDH), EC 1.1.1.43
   NADPH + 6-Phospho-2-dehydro-D-gluconate ⇌ 6-Phospho-D-gluconate + 2 H+ + NADP+  (cytosol)
   Genes: YP_352368.1

3. GADktpp, EC 1.1.99.3
   FAD [cytosol] + D-Gluconate [periplasm] ⇌ FADH2 [cytosol] + 2-Dehydro-D-gluconate [periplasm]

Genes: YP_352429.1, YP_352368.1